# Cellular respiration > oxidative phosphorylation > ATP synthase complex > peripheral MF1 subcomplex > subunit beta

Organism: Arabidopsis thaliana
Source: MapMan bin assignment (MapMan store resource 532)

Genes assigned to this bin (3):
- AT5G08670 (ATP synthase alpha/beta family protein)
- AT5G08680 (ATP synthase alpha/beta family protein)
- AT5G08690 (ATP synthase alpha/beta family protein)

Identifier: 2.4.6.2.2
Parent bin: Cellular respiration > oxidative phosphorylation > ATP synthase complex > peripheral MF1 subcomplex
